D-tagatose 6-phosphate degradation in Ferroacidibacillus organovorans

Class: Carbohydrate metabolism. Proteins placed by automatic annotation (unreviewed entries).

Sub-pathway: D-glyceraldehyde 3-phosphate and glycerone phosphate from D-tagatose 6-phosphate
Step 1 of 2: tagatose-6-phosphate kinase (EC 2.7.1.144). Genes: ATW55_10860 (A0A101XPU1), B2M26_01345 (A0A162SXX3)
  D-tagatofuranose 6-phosphate + ATP = D-tagatofuranose 1,6-bisphosphate + ADP + H(+) [RHEA:12420]
